MapMan bin: External stimuli response > light
Species: Elaeis guineensis
Database: MapMan bin assignment (PLAZA 5.0)
Identifier: 26.1
Parent bin: External stimuli response
Child terms with annotated genes: External stimuli response > light > red/far red light (22); External stimuli response > light > UV-A/blue light (40); External stimuli response > light > UV-B light (5)

External stimuli response > light > red/far red light (22):
p5.00_sc00076_p0114, p5.00_sc00126_p0059, p5.00_sc00010_p0009, p5.00_sc00208_p0012, p5.00_sc00005_p0193, p5.00_sc00148_p0034, p5.00_sc00148_p0045, p5.00_sc00020_p0061, p5.00_sc00060_p0113, p5.00_sc00018_p0078, p5.00_sc00079_p0020, p5.00_sc00017_p0265, p5.00_sc00005_p0049, p5.00_sc00638_p0003, p5.00_sc00084_p0065, p5.00_sc00007_p0250, p5.00_sc00099_p0028, p5.00_sc00020_p0226, p5.00_sc00309_p0015, p5.00_sc00184_p0023, p5.00_sc00033_p0229, p5.00_sc00026_p0056

External stimuli response > light > UV-A/blue light (40):
- p5.00_sc00123_p0009
- p5.00_sc00232_p0015
- p5.00_sc00531_p0005
- p5.00_sc00057_p0055
- p5.00_sc00104_p0060
- p5.00_sc00001_p0765
- p5.00_sc00138_p0016
- p5.00_sc00063_p0006
- p5.00_sc00020_p0109
- p5.00_sc00111_p0036
- p5.00_sc00128_p0053
- p5.00_sc00001_p0662
- p5.00_sc00136_p0033
- p5.00_sc00003_p0128
- p5.00_sc00403_p0004
- p5.00_sc00019_p0163
- p5.00_sc00036_p0184
- p5.00_sc00057_p0056
- p5.00_sc00205_p0043
- p5.00_sc00029_p0082
- p5.00_sc00027_p0117
- p5.00_sc00228_p0021
- p5.00_sc00359_p0003
- p5.00_sc00044_p0129
- p5.00_sc00019_p0043
- p5.00_sc00008_p0279
- p5.00_sc00012_p0060
- p5.00_sc00020_p0176
- p5.00_sc00531_p0004
- p5.00_sc00001_p0018
- p5.00_sc00042_p0098
- p5.00_sc00058_p0021
- p5.00_sc00082_p0047
- p5.00_sc00246_p0023
- p5.00_sc00049_p0097
- p5.00_sc00096_p0048
- p5.00_sc00039_p0106
- p5.00_sc00039_p0077
- p5.00_sc00130_p0003
- p5.00_sc00011_p0131

External stimuli response > light > UV-B light (5):
p5.00_sc00039_p0018, p5.00_sc00045_p0110, p5.00_sc00148_p0035, p5.00_sc00197_p0007, p5.00_sc00220_p0023
